Glycolate biosynthesis in Acerihabitans arboris

Class: Organic acid metabolism. Proteins placed by automatic annotation (unreviewed entries).

Sub-pathway: glycolate from 2-phosphoglycolate
Step 1 of 1: phosphoglycolate phosphatase (EC 3.1.3.18). Genes: GRH90_17260 (A0A845SNI2)
  2-phosphoglycolate + H2O = glycolate + phosphate [RHEA:14369]
